Carbohydrate-active enzymes of one genome, by CAZy family (locus or protein name [GenBank protein]).
Glycoside Hydrolases (GH) in 15 proteins; GlycosylTransferases (GT) in 21 proteins; Polysaccharide Lyases (PL) in 1 proteins; Carbohydrate Esterases (CE) in 3 proteins; Carbohydrate-Binding Modules (CBM) in 4 proteins

GH3 (1): OK024_15750 (NagZ) [WON80153.1]
GH23 (5): OK024_07740 [WON81470.1]; OK024_03960 [WON80920.1]; OK024_11150 [WON81694.1]; OK024_00395 [WON80378.1]; OK024_00380 [WON80376.1]
GH23+CBM50+CBM50+CBM50+CBM50+CBM50+CBM50+CBM50+CBM50 (1): OK024_07575 [WON81445.1]
GH25 (1): OK024_14385 [WON79949.1]
GH39 (1): OK024_13840 [WON79867.1]
GH103 (1): OK024_13490 [WON79820.1]
GH108 (1): OK024_01515 [WON80549.1]
GHnc (2): OK024_08920 [WON79099.1]; OK024_02830 [WON80746.1]
GT2 (6): OK024_08290 (PgaC) [WON81561.1]; OK024_07950 [WON81507.1]; OK024_15985 [WON81731.1]; OK024_15845 [WON80169.1]; OK024_13825 (fragment) [WON79864.1]; OK024_13830 (fragment) [WON79865.1]
GT4 (7): OK024_13810 (fragment) [WON79862.1]; OK024_13875 [WON79874.1]; OK024_13870 [WON79873.1]; OK024_13835 [WON79866.1]; OK024_13880 [WON79875.1]; OK024_15760 [WON80155.1]; OK024_15990 [WON80188.1]
GT25 (1): OK024_16000 [WON80189.1]
GT30 (1): OK024_12585 [WON79675.1]
GT51 (3): OK024_08165 (MtgA) [WON81539.1]; OK024_12050 (PonA) [WON79588.1]; OK024_02990 (MrcB) [WON80765.1]
GT119 (1): OK024_14590 (FtsW) [WON79980.1]
GTnc (2): OK024_16005 (fragment) [WON81733.1]; OK024_13765 [WON79856.1]
PL42 (1): OK024_07725 [WON81467.1]
CE4 (1): OK024_12785 (PuuE) [WON79705.1]
CE4+GH153 (1): OK024_08295 (PgaB) [WON81562.1]
CE4+GHnc (1): OK024_17035 (PgaB) (fragment) [WON80347.1]
CBM50 (3): OK024_07105 [WON81381.1]; OK024_09455 (LysM) [WON79196.1]; OK024_14290 [WON79937.1]

This is Acinetobacter sp. UGAL515B_02.